EMBL GEMs Derxia gummosa DSM 723: Transport
Organism: Derxia gummosa DSM 723
58 reactions and 62 genes.
The model file names no subsystems; reactions are grouped by the subsystem or pathway that their identifiers have in BiGG, VMH, KEGG or MetaCyc, so a group may be only a fragment of its pathway.

- ATP [cytosol] + H2O [cytosol] + L-Alanine [extracellular space] -> ADP [cytosol] + L-Alanine [cytosol] + H+ [cytosol] + Phosphate [cytosol]. L-alanine transport via ABC system, encoded by WP_028310213.1 and WP_028310214.1 and WP_028312064.1 and WP_084544819.1 and WP_084545016.1.
- L-Arabinose [extracellular space] + H+ [extracellular space] <-> L-Arabinose [cytosol] + H+ [cytosol]. L-arabinose transport via proton symport, no gene assigned.
- ATP [cytosol] + H2O [cytosol] + L-Aspartate [extracellular space] -> ADP [cytosol] + L-Aspartate [cytosol] + H+ [cytosol] + Phosphate [cytosol]. L-aspartate transport via ABC system (EC 3.6.3.21), encoded by WP_028310946.1 and WP_028310948.1 and WP_028310949.1 and WP_028312345.1.
- L-Aspartate [extracellular space] + H+ [extracellular space] <-> L-Aspartate [cytosol] + H+ [cytosol]. L aspartate reversible transport via proton symport, encoded by WP_028311605.1.
- ATP [cytosol] + H2O [cytosol] + Butanesulfonate [extracellular space] -> ADP [cytosol] + H+ [cytosol] + Phosphate [cytosol] + Butanesulfonate [cytosol]. Butanesulfonate transport via ABC system, no gene assigned.
- Cadmium [cytosol] + H+ [extracellular space] + Potassium [extracellular space] -> H+ [cytosol] + Potassium [cytosol] + Cadmium [extracellular space]. Cadminum transport out via antiport, encoded by WP_084545297.1.
- Citrate [extracellular space] + H+ [extracellular space] + Nickel [extracellular space] -> Citrate [cytosol] + H+ [cytosol] + Nickel [cytosol]. Citrate transport in via Ni complex, no gene assigned.
- H+ [extracellular space] + Chromate [cytosol] -> H+ [cytosol] + Chromate [extracellular space]. Chromate transport out via proton antiport, no gene assigned.
- ATP [cytosol] + H2O [cytosol] + Crotonobetaine [extracellular space] -> ADP [cytosol] + Crotonobetaine [cytosol] + H+ [cytosol] + Phosphate [cytosol]. Crotonobetaine transport in via ABC system, no gene assigned.
- ATP [cytosol] + Cu2+ [cytosol] + H2O [cytosol] -> ADP [cytosol] + H+ [cytosol] + Phosphate [cytosol] + Cu2+ [extracellular space]. Copper export via ATPase (EC 3.6.3.4), encoded by WP_028312933.1.
- ATP [cytosol] + H2O [cytosol] + L-Cystathionine [extracellular space] -> ADP [cytosol] + L-Cystathionine [cytosol] + H+ [cytosol] + Phosphate [cytosol]. L cystine transport via ABC system, no gene assigned.
- H+ [extracellular space] + Diacetyl [cytosol] -> H+ [cytosol] + Diacetyl [extracellular space]. Diacetyl transport out via proton antiport, no gene assigned.
- Ethanolamine [extracellular space] + H+ [extracellular space] -> Ethanolamine [cytosol] + H+ [cytosol]. Ethanolamine transport inout via proton symport, encoded by WP_034410284.1.
- ATP [cytosol] + H2O [cytosol] + Ethanesulfonate [extracellular space] -> ADP [cytosol] + H+ [cytosol] + Phosphate [cytosol] + Ethanesulfonate [cytosol]. Ethanesulfonate transport via ABC system, no gene assigned.
- ATP [cytosol] + H2O [cytosol] + 2 Citrate [extracellular space] + Fe3+ [extracellular space] -> ADP [cytosol] + 2 Citrate [cytosol] + Fe3+ [cytosol] + H+ [cytosol] + Phosphate [cytosol]. Iron  III  dicitrate transport via ABC system, encoded by WP_028312728.1.
- H+ [extracellular space] + Folate [extracellular space] <-> H+ [cytosol] + Folate [cytosol]. Folate transport via proton simport, no gene assigned.
- Phosphoenolpyruvate [cytosol] + D-Fructose [extracellular space] -> D-Fructose 1-phosphate [cytosol] + Pyruvate [cytosol]. D-fructose transport via PEP:Pyr PTS, encoded by WP_028309859.1 or (WP_028309859.1 and WP_028311875.1 and WP_051378759.1).
- D-Fructose [periplasm] + H+ [periplasm] -> D-Fructose [cytosol] + H+ [cytosol]. D-fructose transport in via proton symport (periplasm), no gene assigned.
- D-Galacturonate [extracellular space] + H+ [extracellular space] <-> D-Galacturonate [cytosol] + H+ [cytosol]. D-galacturonate transport via proton symport, reversible, encoded by WP_028312018.1.
- D-Glucuronate [extracellular space] + H+ [extracellular space] <-> D-Glucuronate [cytosol] + H+ [cytosol]. D-glucuronate transport via proton symport, reversible, encoded by WP_028312018.1.
- ATP [cytosol] + H2O [cytosol] + L-Glutamate [extracellular space] -> ADP [cytosol] + L-Glutamate [cytosol] + H+ [cytosol] + Phosphate [cytosol]. L-glutamate transport via ABC system (EC 3.6.3.21), encoded by (WP_028312762.1 and WP_028312764.1) or (WP_028310946.1 and WP_028310948.1 and WP_028310949.1 and WP_028312345.1).
- L-Glutamate [extracellular space] + H+ [extracellular space] <-> L-Glutamate [cytosol] + H+ [cytosol]. L glutamate transport via proton symport  reversible, encoded by WP_028311605.1.
- ATP [cytosol] + H2O [cytosol] + Glycine betaine [extracellular space] -> ADP [cytosol] + Glycine betaine [cytosol] + H+ [cytosol] + Phosphate [cytosol]. Glycine betaine transport via ABC system, encoded by WP_028310575.1 and WP_028311122.1 and WP_028312427.1.
- Glycine betaine [extracellular space] + H+ [extracellular space] <-> Glycine betaine [cytosol] + H+ [cytosol]. Glycine betaine transport via proton symport, reversible, no gene assigned.
- Glycerol [extracellular space] -> Glycerol [cytosol]. Glycerol transport via uniport (facilitated diffusion), encoded by WP_028311916.1.
- H+ [periplasm] + Hexadecanoate (n-C16:0) [periplasm] -> H+ [cytosol] + Hexadecanoate (n-C16:0) [cytosol]. Hexadecanoate transport via proton symport, encoded by WP_028312918.1.
- ATP [cytosol] + H2O [cytosol] + Hexanesulfonate [extracellular space] -> ADP [cytosol] + H+ [cytosol] + Phosphate [cytosol] + Hexanesulfonate [cytosol]. Hexanesulfonate transport via ABC system, no gene assigned.
- H+ [extracellular space] + L-Histidine [extracellular space] <-> H+ [cytosol] + L-Histidine [cytosol]. L histidine reversible transport via proton symport, encoded by WP_034411763.1.
- H+ [extracellular space] + 4-Hydroxyphenylacetate [extracellular space] <-> H+ [cytosol] + 4-Hydroxyphenylacetate [cytosol]. Ydroxyphenylacetate transport in via proton symporter, no gene assigned.
- ATP [cytosol] + H2O [cytosol] + L-Isoleucine [extracellular space] -> ADP [cytosol] + H+ [cytosol] + L-Isoleucine [cytosol] + Phosphate [cytosol]. L-isoleucine transport via ABC system, encoded by WP_028310213.1 and WP_028310214.1 and WP_028312064.1 and WP_084544819.1 and WP_084545016.1.
- H+ [extracellular space] + Myo-Inositol [extracellular space] <-> H+ [cytosol] + Myo-Inositol [cytosol]. Inositol transport in via proton symport, encoded by WP_028311725.1.
- ATP [cytosol] + H2O [cytosol] + Isethionate [extracellular space] -> ADP [cytosol] + H+ [cytosol] + Phosphate [cytosol] + Isethionate [cytosol]. Isethionate transport via ABC system, no gene assigned.
- ATP [cytosol] + H2O [cytosol] + Potassium [extracellular space] -> ADP [cytosol] + H+ [cytosol] + Potassium [cytosol] + Phosphate [cytosol]. Potassium ABC transporter (EC 3.6.3.12), encoded by WP_028311545.1 and WP_028311546.1 and WP_084545010.1.
- Potassium [extracellular space] -> Potassium [cytosol]. Potassium transport via uniport (facilitated diffusion), encoded by WP_034410441.1.
- ATP [cytosol] + H2O [cytosol] + L-Leucine [extracellular space] -> ADP [cytosol] + H+ [cytosol] + L-Leucine [cytosol] + Phosphate [cytosol]. L-leucine transport via ABC system, encoded by (WP_028310213.1 and WP_028310214.1 and WP_028310853.1 and WP_028312377.1 and WP_084544685.1) or (WP_028310213.1 and WP_028310214.1 and WP_028312064.1 and WP_084544819.1 and WP_084545016.1).
- L-Lactate [cytosol] + H+ [extracellular space] -> H+ [cytosol] + L-Lactate [extracellular space]. L LACt3, encoded by WP_051378294.1.
- L-Lysine [cytosol] + H+ [extracellular space] -> H+ [cytosol] + L-Lysine [extracellular space]. L lysine transport out via proton antiport reversible, encoded by WP_028309828.1.
- ATP [cytosol] + H2O [cytosol] + L-Methionine [extracellular space] -> ADP [cytosol] + H+ [cytosol] + L-Methionine [cytosol] + Phosphate [cytosol]. L-methionine transport via ABC system, encoded by WP_028311156.1 and WP_034411006.1 and WP_051378408.1.
- Magnesium [extracellular space] -> Magnesium [cytosol]. Magnesium transport in/out via permease (no H+), encoded by WP_034410986.1 or WP_084544592.1 or WP_084544769.1.
- H+ [extracellular space] + Mn2+ [extracellular space] -> H+ [cytosol] + Mn2+ [cytosol]. Manganese transport in via proton symport, encoded by WP_028310824.1.
- Sodium [cytosol] + 2 H+ [extracellular space] -> 2 H+ [cytosol] + Sodium [extracellular space]. Sodium proton antiporter (H:NA is 2), encoded by WP_028310144.1 or WP_084545305.1.
- H+ [periplasm] + Octadecanoate (n-C18:0) [periplasm] -> H+ [cytosol] + Octadecanoate (n-C18:0) [cytosol]. Octadecanoate transport via proton symport, encoded by WP_034412123.1.
- H+ [periplasm] + Octadecenoate (n-C18:1) [periplasm] -> H+ [cytosol] + Octadecenoate (n-C18:1) [cytosol]. Octadecenoate transport via proton symport, encoded by WP_034412123.1.
- Phthiocerol dimycocerosate A (Mtb) [cytosol] -> Phthiocerol dimycocerosate A (Mtb) [extracellular space]. Pdima translocase, no gene assigned.
- ATP [cytosol] + H2O [cytosol] + Phosphate [extracellular space] -> ADP [cytosol] + H+ [cytosol] + 2 Phosphate [cytosol]. Phosphate transport via ABC system (EC 3.6.3.27), encoded by WP_051377909.1 or (WP_028312479.1 and WP_028312480.1 and WP_034412162.1 and WP_034412356.1).
- ATP [cytosol] + H2O [cytosol] + L-Proline [extracellular space] -> ADP [cytosol] + H+ [cytosol] + Phosphate [cytosol] + L-Proline [cytosol]. L-proline transport via ABC system, encoded by WP_028310575.1 and WP_028311122.1 and WP_028312427.1.
- ATP [cytosol] + H2O [cytosol] + Putrescine [extracellular space] -> ADP [cytosol] + H+ [cytosol] + Phosphate [cytosol] + Putrescine [cytosol]. Putrescine transport via ABC system (EC 3.6.3.31), encoded by WP_028311861.1 and WP_028311862.1 and WP_034411801.1 and WP_084545160.1.
- ATP [cytosol] + H2O [cytosol] + D-Ribose [cytosol] -> ADP [cytosol] + H+ [cytosol] + Phosphate [cytosol] + D-Ribose [extracellular space]. D ribose transport out via ABC system, no gene assigned.
- H+ [extracellular space] + Shikimate [extracellular space] <-> H+ [cytosol] + Shikimate [cytosol]. SKMt2, encoded by WP_028310874.1.
- H+ [extracellular space] + Sulfate [extracellular space] -> H+ [cytosol] + Sulfate [cytosol]. Sulfate transport in via proton symport, encoded by WP_028310116.1.
- Sulfur [extracellular space] <-> Sulfur [cytosol]. Sulfur diffusion, spontaneous (no gene).
- ATP [cytosol] + H2O [cytosol] + Sulfoacetate [extracellular space] -> ADP [cytosol] + H+ [cytosol] + Phosphate [cytosol] + Sulfoacetate [cytosol]. Sulfoacetate transport via ABC system, no gene assigned.
- ATP [cytosol] + H2O [cytosol] + Sulfate [extracellular space] -> ADP [cytosol] + H+ [cytosol] + Phosphate [cytosol] + Sulfate [cytosol]. Sulfate transport via ABC system (EC 3.6.3.25), encoded by WP_034412749.1.
- ATP [cytosol] + H2O [cytosol] + Taurine [extracellular space] -> ADP [cytosol] + H+ [cytosol] + Phosphate [cytosol] + Taurine [cytosol]. Taurine transport via ABC system (EC 3.6.3.36), encoded by WP_028312649.1 and WP_034412233.1 and WP_051378991.1.
- ATP [cytosol] + H2O [cytosol] + Thiosulfate [extracellular space] -> ADP [cytosol] + H+ [cytosol] + Phosphate [cytosol] + Thiosulfate [cytosol]. Thiosulfate transport via ABC system (EC 3.6.3.25), encoded by WP_034412749.1.
- ATP [cytosol] + H2O [cytosol] + L-Valine [extracellular space] -> ADP [cytosol] + H+ [cytosol] + Phosphate [cytosol] + L-Valine [cytosol]. L-valine transport via ABC system, encoded by WP_028310213.1 and WP_028310214.1 and WP_028312064.1 and WP_084544819.1 and WP_084545016.1.
- H+ [extracellular space] + D-Xylose [extracellular space] -> H+ [cytosol] + D-Xylose [cytosol]. D-xylose transport in via proton symport, encoded by WP_028311646.1.
- Zinc [cytosol] + H+ [extracellular space] + Potassium [extracellular space] -> H+ [cytosol] + Potassium [cytosol] + Zinc [extracellular space]. Zinc transport out via antiport, encoded by WP_084545297.1.

Genes: WP_028310213.1, WP_028310214.1, WP_028312064.1, WP_084544819.1, WP_084545016.1, WP_028310946.1, WP_028310948.1, WP_028310949.1, WP_028312345.1, WP_028311605.1, WP_084545297.1, WP_028312933.1, WP_034410284.1, WP_028312728.1, WP_028309859.1, WP_028311875.1, WP_051378759.1, WP_028312018.1, WP_028312762.1, WP_028312764.1, WP_028310575.1, WP_028311122.1, WP_028312427.1, WP_028311916.1, WP_028312918.1, WP_034411763.1, WP_028311725.1, WP_028311545.1, WP_028311546.1, WP_084545010.1, WP_034410441.1, WP_028310853.1, WP_028312377.1, WP_084544685.1, WP_051378294.1, WP_028309828.1, WP_028311156.1, WP_034411006.1, WP_051378408.1, WP_034410986.1, WP_084544592.1, WP_084544769.1, WP_028310824.1, WP_028310144.1, WP_084545305.1, WP_034412123.1, WP_051377909.1, WP_028312479.1, WP_028312480.1, WP_034412162.1, WP_034412356.1, WP_028311861.1, WP_028311862.1, WP_034411801.1, WP_084545160.1, WP_028310874.1, WP_028310116.1, WP_034412749.1, WP_028312649.1, WP_034412233.1, WP_051378991.1, WP_028311646.1